Pathway: Leukocyte transendothelial migration - Saimiri boliviensis boliviensis (Bolivian squirrel monkey)
KEGG pathway sbq04670
Organism: Saimiri boliviensis boliviensis (Bolivian squirrel monkey) (Eukaryotes > Animals > Mammals > Primates)
The steps and any description are KEGG's general ones. This genome's genes are matched to them by orthology.
Class: Organismal Systems > Immune system

Interactions and regulation (reference wiring, genes placed by orthology):
  RAPGEF4/RAPGEF3 activates the complex of RAP1A/RAP1B + RASSF5.
  The complex of RAP1A/RAP1B + RASSF5 activates the complex of ITGB1 + ITGA4, the complex of ITGAL + ITGB2 and the complex of ITGAM + ITGB2.
  The complex of ITGAL + ITGB2 activates VAV2 group (VAV2, VAV1, VAV3, 101037400 [VAV]).
  The complex of ITGAL + ITGB2 acts indirectly on PTK2B.
  VAV2 group activates RHOA/RHOC/104650592 [RHOA].
  RHOA/RHOC/104650592 [RHOA] activates ROCK1/ROCK2/101028677 [ROCK1].
  ROCK1/ROCK2/101028677 [ROCK1] activates MYL2 group (MYL2, MYL7, MYL9, MYL10, MYLPF, 101040386 [MYL9], 101029210 [MYL12], 101033130 [MYL12], 101049446 [MYL12], 101053931 [MYL12]).
  PTK2B acts indirectly on VAV2 group.
  VAV2 group activates RAC2, CDC42 and RAC1.
  JAM3 binds the complex of ITGB2 + ITGAM.
  F11R binds the complex of ITGB2 + ITGAL.
  VCAM1 binds the complex of ITGB1 + ITGA4 and MSN/EZR.
  VCAM1 acts indirectly on PIK3CB group (PIK3CB, PIK3CA, PIK3CD, PIK3R1, PIK3R2, PIK3R3).
  MSN/EZR acts indirectly on ACTB group (ACTB, ACTG1, 101050060 [ACTB_G1], 104651678 [ACTB_G1]).
  PIK3CB group acts indirectly on RAC1.
  RAC1 activates the complex of 101052306 [CYBB] + 101045425 [CYBA] + NCF2 + NCF1 + NCF4.
  MSN/EZR binds ICAM1.
  ICAM1 binds the complex of ITGAL + ITGB2.
  ICAM1 activates PLCG1/PLCG2.
  ICAM1 acts indirectly on RHOA/RHOC/104650592 [RHOA].
  RHOA/RHOC/104650592 [RHOA] acts indirectly on PTK2, PXN and BCAR1.
  ROCK1/ROCK2/101028677 [ROCK1] activates MYL2 group by phosphorylation.
  MYL2 group activates ACTB group.
  ACTB group binds CTNNA3/CTNNA2/CTNNA1.
  CTNNA3/CTNNA2/CTNNA1 binds CTNNB1.
  THY1 binds the complex of ITGAM + ITGB2.
  THY1 inhibits ARHGAP35/ARHGAP5.
  ARHGAP35/ARHGAP5 inhibits RHOA/RHOC/104650592 [RHOA].
  CXCL12 binds CXCR4.
  CXCR4 binds GNAI3/GNAI2/GNAI1.
  CXCR4 acts indirectly on PTK2B.
  GNAI3/GNAI2/GNAI1 activates PIK3CB group.
  PIK3CB group activates ITK/TXK.
  ITK/TXK activates VAV2 group.
  JAM2 binds the complex of ITGB1 + ITGA4.
  CD99L2/CD99 binds CD99L2/CD99.
  PECAM1 binds CTNNB1.
  PECAM1 dissociates from PECAM1.
  PRKCA/PRKCB/PRKCG acts indirectly on PTK2, PXN and BCAR1.
  RAP1A/RAP1B inhibits RHOA/RHOC/104650592 [RHOA] and SIPA1.
  RAP1A/RAP1B binds MLLT4.
  CLDN3 group (CLDN3, CLDN12, CLDN4, CLDN7, CLDN5, CLDN15, CLDN23, CLDN1, CLDN16, CLDN9, CLDN6, CLDN2, CLDN20, CLDN11, CLDN8, CLDN17, CLDN10, CLDN18, CLDN19, CLDN14, CLDN22, OCLN, ESAM, 101028968 [CLDN], 101051867 [CLDN]) binds CLDN3 group.
  CDH5 binds CTNND1 and CTNNB1.
  CDH5 dissociates from CDH5.

Genes:
  PIK3CB (101027982): phosphatidylinositol 4,5-bisphosphate 3-kinase catalytic subunit beta isoform isoform X1 [K00922; EC 2.7.1.153]
  PIK3CA (101029768): phosphatidylinositol 4,5-bisphosphate 3-kinase catalytic subunit alpha isoform [K00922; EC 2.7.1.153]
  PIK3CD (101052779): phosphatidylinositol 4,5-bisphosphate 3-kinase catalytic subunit delta isoform isoform X1 [K00922; EC 2.7.1.153]
  PLCG1 (101046976): LOW QUALITY PROTEIN: 1-phosphatidylinositol 4,5-bisphosphate phosphodiesterase gamma-1 [K01116; EC 3.1.4.11]
  MMP2 (101042210): 72 kDa type IV collagenase [K01398; EC 3.4.24.24]
  MMP9 (101036569): matrix metalloproteinase-9 [K01403; EC 3.4.24.35]
  CTNNB1 (101043327): catenin beta-1 isoform X1 [K02105]
  PIK3R1 (101032496): phosphatidylinositol 3-kinase regulatory subunit alpha isoform X1 [K02649]
  PIK3R2 (101033359): phosphatidylinositol 3-kinase regulatory subunit beta [K02649]
  PIK3R3 (101050592): phosphatidylinositol 3-kinase regulatory subunit gamma isoform X1 [K02649]
  PRKCA (101046010): protein kinase C alpha type isoform X1 [K02677; EC 2.7.11.13]
  CXCR4 (101042221): C-X-C chemokine receptor type 4 [K04189]
  RAPGEF4 (101043595): rap guanine nucleotide exchange factor 4 isoform X1 [K04351]
  RAP1A (101048450): ras-related protein Rap-1A [K04353]
  RAC1 (101042808): ras-related C3 botulinum toxin substrate 1 [K04392]
  CDC42 (101050895): cell division control protein 42 homolog isoform X1 [K04393]
  MAPK14 (101037444): mitogen-activated protein kinase 14 isoform X1 [K04441; EC 2.7.11.24]
  MAPK12 (101040899): mitogen-activated protein kinase 12 isoform X1 [K04441; EC 2.7.11.24]
  MAPK13 (101044137): mitogen-activated protein kinase 13 [K04441; EC 2.7.11.24]
  MAPK11 (101052690): mitogen-activated protein kinase 11 [K04441; EC 2.7.11.24]
  RHOA (101052068): transforming protein RhoA [K04513]
  104650592: ras-like GTP-binding protein O-RHO [K04513]
  RHOC (104652261): rho-related GTP-binding protein RhoC [K04513]
  101028677: LOW QUALITY PROTEIN: rho-associated protein kinase 1-like [K04514; EC 2.7.11.39]
  ROCK1 (101051787): rho-associated protein kinase 1 isoform X1 [K04514; EC 2.7.11.39]
  GNAI3 (101032105): guanine nucleotide-binding protein G(k) subunit alpha [K04630]
  GNAI2 (101041681): guanine nucleotide-binding protein G(i) subunit alpha-2 isoform X1 [K04630]
  GNAI1 (101042629): guanine nucleotide-binding protein G(i) subunit alpha-1 [K04630]
  CTNND1 (101048996): catenin (cadherin-associated protein), delta 1 [K05690]
  CTNNA3 (101030426): catenin alpha-3 isoform X1 [K05691]
  CTNNA2 (101037437): catenin alpha-2 isoform X4 [K05691]
  CTNNA1 (101038365): catenin alpha-1 isoform X1 [K05691]
  ACTB (101037287): actin, cytoplasmic 1 [K05692]
  ACTG1 (101049910): actin, cytoplasmic 2 [K05692]
  101050060: actin, cytoplasmic 2-like isoform X1 [K05692]
  104651678: actin, cytoplasmic 1-like [K05692]
  ACTN1 (101039348): alpha-actinin-1 isoform X2 [K05699]
  ACTN4 (101050047): alpha-actinin-4 isoform X1 [K05699]
  VCL (101045429): vinculin isoform X2 [K05700]
  MLLT4 (101044596): afadin isoform X11 [K05702]
  ITGAL (101049788): integrin alpha-L [K05718]
  ITGB1 (101040620): integrin beta-1 isoform X1 [K05719]
  PTK2 (101052217): focal adhesion kinase 1 [K05725; EC 2.7.10.2]
  BCAR1 (101041293): breast cancer anti-estrogen resistance protein 1 isoform X1 [K05726]
  101037400: guanine nucleotide exchange factor VAV [K05730]
  VAV2 (101038097): guanine nucleotide exchange factor VAV2 [K05730]
  VAV1 (101054437): proto-oncogene vav [K05730]
  VAV3 (104652250): guanine nucleotide exchange factor VAV3 isoform X1 [K05730]
  ARHGAP35 (101032805): rho GTPase-activating protein 35 [K05732]
  PXN (101054286): paxillin isoform X1 [K05760]
  MSN (101031642): moesin [K05763]
  PLCG2 (101030999): 1-phosphatidylinositol 4,5-bisphosphate phosphodiesterase gamma-2 [K05859; EC 3.1.4.11]
  PTK2B (101032561): protein-tyrosine kinase 2-beta isoform X2 [K05871; EC 2.7.10.2]
  CLDN3 (101028531): claudin-3 [K06087]
  101028968: uncharacterized protein LOC101028968 [K06087]
  CLDN12 (101029400): claudin-12 [K06087]
  CLDN4 (101029911): claudin-4 [K06087]
  CLDN7 (101030947): claudin-7 [K06087]
  CLDN5 (101033458): claudin-5 [K06087]
  CLDN15 (101033923): claudin-15 [K06087]
  CLDN23 (101035609): claudin-23 [K06087]
  CLDN1 (101039259): claudin-1 [K06087]
  CLDN16 (101039565): claudin-16 [K06087]
  CLDN9 (101041538): claudin-9 [K06087]
  CLDN6 (101041849): claudin-6 [K06087]
  CLDN2 (101041994): claudin-2 [K06087]
  CLDN20 (101043979): claudin-20 [K06087]
  CLDN11 (101046803): claudin-11 [K06087]
  CLDN8 (101046831): claudin-8 [K06087]
  CLDN17 (101047147): claudin-17 [K06087]
  CLDN10 (101050547): claudin-10 isoform X1 [K06087]
  CLDN18 (101050561): claudin-18 isoform X2 [K06087]
  101051867: claudin-12 [K06087]
  CLDN19 (101052606): claudin-19 isoform X1 [K06087]
  CLDN14 (101053096): claudin-14 [K06087]
  CLDN22 (104652330): claudin-22 [K06087]
  OCLN (101052327): occludin [K06088]
  F11R (101044121): junctional adhesion molecule A [K06089]
  VASP (101049548): vasodilator-stimulated phosphoprotein isoform X1 [K06274]
  ITGAM (101035688): integrin alpha-M isoform X1 [K06461]
  ITGB2 (101053620): integrin beta-2 [K06464]
  PECAM1 (101028485): platelet endothelial cell adhesion molecule [K06471]
  ITGA4 (101048275): integrin alpha-4 [K06483]
  ICAM1 (101054438): intercellular adhesion molecule 1 [K06490]
  THY1 (101043502): thy-1 membrane glycoprotein [K06514]
  CD99L2 (101033255): CD99 antigen-like protein 2 isoform X2 [K06520]
  CD99 (101040397): CD99 antigen [K06520]
  VCAM1 (101043977): vascular cell adhesion protein 1 [K06527]
  CDH5 (101044975): cadherin-5 [K06533]
  JAM2 (101029808): junctional adhesion molecule B [K06735]
  JAM3 (101046095): junctional adhesion molecule C [K06785]
  ESAM (101049968): endothelial cell adhesion molecule [K06787]
  PTPN11 (101031381): tyrosine-protein phosphatase non-receptor type 11 [K07293; EC 3.1.3.48]
  101033019: LOW QUALITY PROTEIN: tyrosine-protein phosphatase non-receptor type 11-like [K07293; EC 3.1.3.48]
  ITK (101029382): tyrosine-protein kinase ITK/TSK isoform X1 [K07363; EC 2.7.10.2]
  RAP1B (101036065): ras-related protein Rap-1b [K07836]
  RAC2 (101029481): ras-related C3 botulinum toxin substrate 2 [K07860]
  RHOH (101054351): Ras homolog gene family, member H [K07873]
  EZR (101050249): ezrin isoform X1 [K08007]
  101045425: cytochrome b-245 light chain [K08009]
  NCF2 (101034817): neutrophil cytosol factor 2 isoform X1 [K08010]
  NCF1 (101054407): LOW QUALITY PROTEIN: neutrophil cytosol factor 1 [K08011]
  NCF4 (101034334): neutrophil cytosol factor 4 [K08012]
  SIPA1 (101035092): signal-induced proliferation-associated gene 1 [K08013]
  RAPGEF3 (101043933): rap guanine nucleotide exchange factor 3 [K08014]
  RASSF5 (101054503): ras association domain-containing protein 5 isoform X1 [K08015]
  TXK (101049185): tyrosine-protein kinase TXK [K08016; EC 2.7.10.2]
  CXCL12 (101050663): stromal cell-derived factor 1 isoform X3 [K10031]
  MYL2 (101050353): myosin regulatory light chain 2, ventricular/cardiac muscle isoform [K10351]
  MYL7 (101027671): myosin regulatory light chain 2, atrial isoform isoform X1 [K12754]
  MYL9 (101037608): myosin regulatory light polypeptide 9 [K12755]
  101040386: myosin regulatory light polypeptide 9-like isoform X1 [K12755]
  MYL10 (101041880): myosin regulatory light chain 10 isoform X1 [K12756]
  101029210: myosin regulatory light polypeptide 9-like isoform X1 [K12757]
  101033130: myosin regulatory light polypeptide 9 isoform X2 [K12757]
  101049446: uncharacterized protein LOC101049446 [K12757]
  101053931: myosin regulatory light polypeptide 9-like isoform X1 [K12757]
  MYLPF (101053331): myosin regulatory light chain 2, skeletal muscle isoform [K12758]
  ARHGAP5 (101029960): Rho GTPase-activating protein 5 [K13709]
  ROCK2 (101039371): rho-associated protein kinase 2 [K17388; EC 2.7.11.39]
  PRKCB (101039384): protein kinase C beta type isoform X1 [K19662; EC 2.7.11.13]
  PRKCG (101032613): protein kinase C gamma type [K19663; EC 2.7.11.13]
  101052306: cytochrome b-245 heavy chain [K21421; EC 1.-.-.-]
